A KEGG organism pathway
Organism: Agrobacterium pusense CFBP5875 (Prokaryotes > Bacteria > Alphaproteobacteria > Agrobacterium)
The steps and any description are KEGG's general ones. This genome's genes are matched to them by orthology.

## Reaction sequence 1
1. Pimeloyl-[acyl-carrier protein] => 8-Amino-7-oxononanoate. Pimeloyl-[acyl-carrier protein] + L-Alanine <=> 8-Amino-7-oxononanoate + Acyl-carrier protein + CO2 (R10124, EC 2.3.1.47). Catalysed by 8-amino-7-oxononanoate synthase: CFBP5875_19500.
2. New starting compound: Pimeloyl-CoA => 8-Amino-7-oxononanoate. Pimeloyl-CoA + L-Alanine <=> 8-Amino-7-oxononanoate + CoA + CO2 (R03210, EC 2.3.1.47). Catalysed by 8-amino-7-oxononanoate synthase: CFBP5875_19500.
3. 8-Amino-7-oxononanoate => 7,8-Diaminononanoate. S-Adenosyl-L-methionine + 8-Amino-7-oxononanoate <=> S-Adenosyl-4-methylthio-2-oxobutanoate + 7,8-Diaminononanoate (R03231, EC 2.6.1.62). Catalysed by adenosylmethionine---8-amino-7-oxononanoate aminotransferase: CFBP5875_19510.
4. 7,8-Diaminononanoate => Dethiobiotin. ATP + 7,8-Diaminononanoate + CO2 <=> ADP + Orthophosphate + Dethiobiotin (R03182, EC 6.3.3.3). Catalysed by dethiobiotin synthetase: bioD (CFBP5875_19505).
5. Dethiobiotin => Biotin. Dethiobiotin + Sulfur donor + 2 S-Adenosyl-L-methionine + 2 e- + 2 H+ <=> Biotin + 2 L-Methionine + 2 5'-Deoxyadenosine (R01078, EC 2.8.1.6). Catalysed by biotin synthase: bioB (CFBP5875_19495).

## Reaction sequence 2 (genes listed for only part of it)
1. Malonyl-[acyl-carrier protein] => Malonyl-[acp] methyl ester. Reaction R09543. No gene is listed for this step.
2. Malonyl-[acp] methyl ester => 3-Ketoglutaryl-[acp] methyl ester. Malonyl-[acp] methyl ester + Malonyl-[acyl-carrier protein] <=> 3-Ketoglutaryl-[acp] methyl ester + CO2 + Acyl-carrier protein (R10115, EC 2.3.1.179, 2.3.1.41). Catalysed by 3-oxoacyl-[acyl-carrier-protein] synthase I: fabB (CFBP5875_13325); 3-oxoacyl-[acyl-carrier-protein] synthase II: fabF (CFBP5875_04215), CFBP5875_06595, CFBP5875_06600.
3. 3-Ketoglutaryl-[acp] methyl ester => 3-Hydroxyglutaryl-[acp] methyl ester. 3-Ketoglutaryl-[acp] methyl ester + NADPH + H+ <=> 3-Hydroxyglutaryl-[acp] methyl ester + NADP+ (R10116, EC 1.1.1.100). Catalysed by 3-oxoacyl-[acyl-carrier protein] reductase: CFBP5875_03690, fabG (CFBP5875_04205), CFBP5875_11115, CFBP5875_15775, fabG (CFBP5875_17930), CFBP5875_18420.
4. 3-Hydroxyglutaryl-[acp] methyl ester => Enoylglutaryl-[acp] methyl ester. 3-Hydroxyglutaryl-[acp] methyl ester <=> Enoylglutaryl-[acp] methyl ester + H2O (R10117, EC 4.2.1.59). Catalysed by 3-hydroxyacyl-[acyl-carrier-protein] dehydratase: fabZ (CFBP5875_05810), CFBP5875_06605.
5. Enoylglutaryl-[acp] methyl ester => Glutaryl-[acp] methyl ester. Enoylglutaryl-[acp] methyl ester + NADPH + H+ <=> Glutaryl-[acp] methyl ester + NADP+ (R10118, EC 1.3.1.10). Catalysed by enoyl-[acyl-carrier protein] reductase I: fabI (CFBP5875_02310), fabI (CFBP5875_13320).
6. Glutaryl-[acp] methyl ester => 3-Ketopimeloyl-[acp] methyl ester. Glutaryl-[acp] methyl ester + Malonyl-[acyl-carrier protein] <=> 3-Ketopimeloyl-[acp] methyl ester + CO2 + Acyl-carrier protein (R10119, EC 2.3.1.179, 2.3.1.41). Catalysed by 3-oxoacyl-[acyl-carrier-protein] synthase I: fabB; 3-oxoacyl-[acyl-carrier-protein] synthase II: fabF, CFBP5875_06595, CFBP5875_06600.
7. 3-Ketopimeloyl-[acp] methyl ester => 3-Hydroxypimeloyl-[acp] methyl ester. 3-Ketopimeloyl-[acp] methyl ester + NADPH + H+ <=> 3-Hydroxypimeloyl-[acp] methyl ester + NADP+ (R10120, EC 1.1.1.100). Catalysed by 3-oxoacyl-[acyl-carrier protein] reductase: CFBP5875_03690, fabG, CFBP5875_11115, CFBP5875_15775, CFBP5875_18420.
8. 3-Hydroxypimeloyl-[acp] methyl ester => Enoylpimeloyl-[acp] methyl ester. 3-Hydroxypimeloyl-[acp] methyl ester <=> Enoylpimeloyl-[acp] methyl ester + H2O (R10121, EC 4.2.1.59). Catalysed by 3-hydroxyacyl-[acyl-carrier-protein] dehydratase: fabZ, CFBP5875_06605.
9. Enoylpimeloyl-[acp] methyl ester => Pimeloyl-[acyl-carrier protein] methyl ester. Enoylpimeloyl-[acp] methyl ester + NADPH + H+ <=> Pimeloyl-[acyl-carrier protein] methyl ester + NADP+ (R10122, EC 1.3.1.10). Catalysed by enoyl-[acyl-carrier protein] reductase I: fabI.
10. Pimeloyl-[acyl-carrier protein] methyl ester => Pimeloyl-[acyl-carrier protein]. Reaction R09725. No gene is listed for this step.

## Further reactions
- 8-Amino-7-(carboxyamino)nonanoate => Dethiobiotin. 8-Amino-7-(carboxyamino)nonanoate + ATP <=> Dethiobiotin + ADP + Orthophosphate (R12934, EC 6.3.3.3). Catalysed by dethiobiotin synthetase: bioD.
- Biotin => Biotinyl-5'-AMP. ATP + Biotin <=> Diphosphate + Biotinyl-5'-AMP (R01074, EC 6.3.4.15). Catalysed by BirA family transcriptional regulator, biotin operon repressor / biotin---[acetyl-CoA-carboxylase] ligase: CFBP5875_05320.
- Biotinyl-5'-AMP => Holo-[carboxylase]. Biotinyl-5'-AMP + Apo-[carboxylase] <=> AMP + Holo-[carboxylase] (R05145, EC 6.3.4.15). Catalysed by BirA family transcriptional regulator, biotin operon repressor / biotin---[acetyl-CoA-carboxylase] ligase: CFBP5875_05320.

Name of this pathway: Biotin metabolism - Agrobacterium pusense CFBP5875
KEGG pathway rpus00780
Class: Metabolism > Metabolism of cofactors and vitamins

## Modules complete in this genome
- Biotin biosynthesis, pimeloyl-ACP/CoA => biotin (M00123)
